MapMan bin: Protein degradation > 26S proteasome > regulatory particle > ATPase subunits > RPT6 regulatory component
Species: Chondrus crispus
Database: MapMan bin assignment (Mercator4 X4, Ensembl Plants 39)
Identifier: 19.2.2.1.6
Parent bin: Protein degradation > 26S proteasome > regulatory particle > ATPase subunits

Genes assigned to this bin (1):
- CHC_T00009175001 (26S proteasome ATP-dependent regulatory subunit)
